Valine, leucine and isoleucine biosynthesis in [Clostridiaceae] bacterium CIM:MAG 755 / [Clostridium] sp. CAG:230 (metagenomic species pangenome msp_0542)
Subsystem of Gut microbiome atlas model msp_0542, a genome-scale metabolic model of [Clostridiaceae] bacterium CIM:MAG 755 / [Clostridium] sp. CAG:230 (metagenomic species pangenome msp_0542). It holds 13 reactions.
The model file names no subsystems; reactions are grouped by the subsystem or pathway that their identifiers have in BiGG, VMH, KEGG or MetaCyc, so a group may be only a fragment of its pathway.

1. rxn00735, EC 1.1.1.85
   NADH + CO2 + 2-Oxobutyrate <=> NAD + D-erythro-3-Methylmalate  (cytosol)

2. rxn02751
   H2O + Citraconate <=> D-erythro-3-Methylmalate  (cytosol)

3. L-Valine:pyruvate aminotransferase (rxn00904), EC 2.6.1.66
   Pyruvate + L-Valine <=> L-Alanine + 3-Methyl-2-oxobutanoate  (cytosol)

4. 3-Carboxy-3-hydroxy-4-methylpentanoate 3-methyl-2-oxobutanoate-lyase (rxn00902), EC 2.3.3.13, 4.1.3.12
   H2O + Acetyl-CoA + 3-Methyl-2-oxobutanoate => CoA + H+ + 2-Isopropylmalate  (cytosol)

5. 2-Isopropylmalate hydro-lyase (rxn02789), EC 4.2.1.33
   2-Isopropylmalate <=> H2O + 2-Isopropylmaleate  (cytosol)

6. 3-Isopropylmalate hydro-lyase (rxn02811), EC 4.2.1.33
   3-Isopropylmalate <=> H2O + 2-Isopropylmaleate  (cytosol)

7. (R)-2-Methylmalate hydro-lyase (rxn02749), EC 4.2.1.35
   D-Citramalate <=> H2O + Citraconate  (cytosol)

8. 3-Isopropylmalate:NAD+ oxidoreductase (rxn03062), EC 1.1.1.85
   NAD + 3-Isopropylmalate <=> NADH + H+ + 2-isopropyl-3-oxosuccinate  (cytosol)

9. (R)-2,3-Dihydroxy-3-methylbutanoate:NADP+ oxidoreductase (rxn03068), EC 1.1.1.86
   NADPH + H+ + 2-Oxo-3-hydroxyisovalerate => NADP + 2,3-Dihydroxy-isovalerate  (cytosol)

10. 2-aceto-2-hydroxybutanoate synthase (rxn08043), EC 4.1.3.18
   Pyruvate + H+ + 2-Oxobutyrate => CO2 + 2-Aceto-2-hydroxybutanoate  (cytosol)

11. (S)-2-Aceto-2-hydroxybutanoate:NADP+ oxidoreductase (isomerizing) (rxn03436), EC 1.1.1.86, 5.4.99.3
   2-Aceto-2-hydroxybutanoate <=> (R)-3-Hydroxy-3-methyl-2-oxopentanoate  (cytosol)

12. (R)-2,3-Dihydroxy-3-methylpentanoate:NADP+ oxidoreductase (rxn03435), EC 1.1.1.86
   NADPH + H+ + (R)-3-Hydroxy-3-methyl-2-oxopentanoate => NADP + 2,3-Dihydroxy-3-methylvalerate  (cytosol)

13. (R)-2,3-Dihydroxy-3-methylpentanoate hydro-lyase (rxn03437), EC 4.2.1.9
   2,3-Dihydroxy-3-methylvalerate => H2O + 3MOP  (cytosol)